D-alanine biosynthesis in Salinisphaera hydrothermalis C41B8

Class: Amino-acid biosynthesis. Proteins placed by automatic annotation (unreviewed entries).

Sub-pathway: D-alanine from L-alanine
Step 1 of 1: alanine racemase (EC 5.1.1.1). Genes: C41B8_17169 (A0A084IH00)
  L-alanine = D-alanine [RHEA:20249]
